Cellular respiration > oxidative phosphorylation > ATP synthase complex > peripheral MF1 subcomplex > subunit gamma
Solanum lycopersicum, MapMan bin assignment (MapMan store resource 539)

Identifier: 2.4.6.2.3
Parent bin: Cellular respiration > oxidative phosphorylation > ATP synthase complex > peripheral MF1 subcomplex

Genes assigned to this bin (1):
- LOC101260525 (ATP synthase subunit gamma, mitochondrial)
